# Protein homeostasis > ubiquitin-proteasome system > ubiquitin-fold protein conjugation > ubiquitin conjugation (ubiquitylation) > ubiquitin-ligase E3 activities > RBR-type E3 ligase activities > E3 ubiquitin ligase (RBR-Helicase)

Organism: Musa acuminata
Source: MapMan bin assignment (PLAZA 5.0)

Genes assigned to this bin (1):
- Ma08_g17370

Identifier: 19.2.2.1.4.4.3
Parent bin: Protein homeostasis > ubiquitin-proteasome system > ubiquitin-fold protein conjugation > ubiquitin conjugation (ubiquitylation) > ubiquitin-ligase E3 activities > RBR-type E3 ligase activities
